7-cyano-7-deazaguanine biosynthesis in Cohnella lubricantis

Class: Purine metabolism. Proteins placed by automatic annotation (unreviewed entries).

Member: 6-carboxytetrahydropterin synthase (EC 4.1.2.50). Genes: H4Q31_16555 (A0A841TCZ9)
  7,8-dihydroneopterin 3'-triphosphate + H2O = 6-carboxy-5,6,7,8-tetrahydropterin + triphosphate + acetaldehyde + 2 H(+) [RHEA:27966]
Member: 7-carboxy-7-deazaguanine synthase (EC 4.3.99.3). Genes: queE (H4Q31_16550, A0A841TK82)
  6-carboxy-5,6,7,8-tetrahydropterin + H(+) = 7-carboxy-7-carbaguanine + NH4(+) [RHEA:27974]
Member: 7-cyano-7-deazaguanine synthase (EC 6.3.4.20). Genes: queC (H4Q31_16560, A0A841TBQ5)
  7-carboxy-7-carbaguanine + NH4(+) + 2 ATP = 7-cyano-7-carbaguanine + 2 AMP + 2 diphosphate + 2 H(+) [RHEA:27982]
